Organism: Acromyrmex insinuator. Proteins placed by automatic annotation (unreviewed entries).

Other members. Genes: Inpp4b (G6Z75_0000563, A0A836EXK8)

Pathway: phosphatidylinositol signaling pathway (signal transduction) in Acromyrmex insinuator.
